Carbohydrate-active enzymes of one genome, by CAZy family (locus or protein name [GenBank protein]).
Glycoside Hydrolases (GH) in 102 proteins; GlycosylTransferases (GT) in 46 proteins; Polysaccharide Lyases (PL) in 4 proteins; Carbohydrate Esterases (CE) in 6 proteins; Carbohydrate-Binding Modules (CBM) in 17 proteins

GH2
  AB8Z76_17225 [XDZ24878.1]
  AB8Z76_06730 (GalA) [XDZ26975.1]
  AB8Z76_21645 (GalB) [XDZ25639.1]
  AB8Z76_16150 [XDZ24695.1]
GH3
  AB8Z76_16155 [XDZ24696.1]
  AB8Z76_21550 [XDZ25625.1]
  AB8Z76_09175 [XDZ27401.1]
  AB8Z76_19775 [XDZ25319.1]
  AB8Z76_07535 [XDZ27897.1]
  AB8Z76_06885 (NagZ) [XDZ27004.1]
GH5
  AB8Z76_01705 [XDZ26123.1]
  AB8Z76_00170 [XDZ25862.1]
  AB8Z76_00155 [XDZ25860.1]
  AB8Z76_09190 [XDZ27404.1]
  AB8Z76_00160 [XDZ28104.1]
GH5+CBM63
  AB8Z76_03070 [XDZ26358.1]
GH6
  AB8Z76_03075 [XDZ26359.1]
GH8
  AB8Z76_03930 (BcsZ) [XDZ26510.1]
GH9
  AB8Z76_09765 [XDZ27501.1]
GH10
  AB8Z76_21665 [XDZ25642.1]
  AB8Z76_21655 [XDZ25641.1]
  AB8Z76_21640 [XDZ25638.1]
GH12
  AB8Z76_18185 [XDZ25041.1]
GH13
  AB8Z76_09305 [XDZ27425.1]
  AB8Z76_04225 [XDZ26563.1]
  AB8Z76_09270 [XDZ27418.1]
  AB8Z76_18110 [XDZ25029.1]
  AB8Z76_00700 (TreS) [XDZ25944.1]
  AB8Z76_02130 (TreY) [XDZ26197.1]
  AB8Z76_00695 [XDZ25943.1]
GH15
  AB8Z76_20730 [XDZ25486.1]
  AB8Z76_05945 [XDZ26848.1]
  AB8Z76_16805 [XDZ24808.1]
GH18
  AB8Z76_15945 [XDZ24657.1]
  AB8Z76_16140 [XDZ24693.1]
GH19
  AB8Z76_02365 [XDZ26238.1]
  AB8Z76_13920 [XDZ24305.1]
GH20
  AB8Z76_16145 [XDZ24694.1]
GH23
  AB8Z76_10105 [XDZ27565.1]
  AB8Z76_03710 [XDZ26471.1]
GH23+CBM50
  AB8Z76_14345 [XDZ24378.1]
  AB8Z76_05530 [XDZ26783.1]
GH28
  AB8Z76_03450 [XDZ26421.1]
  AB8Z76_10415 [XDZ27619.1]
GH29
  AB8Z76_06720 [XDZ27888.1]
  AB8Z76_16135 [XDZ24692.1]
GH30
  AB8Z76_05940 [XDZ27873.1]
  AB8Z76_04825 [XDZ26668.1]
GH31
  AB8Z76_09075 [XDZ27384.1]
GH35
  AB8Z76_09070 (GalD) [XDZ27383.1]
  AB8Z76_09600 [XDZ27924.1]
  AB8Z76_16170 [XDZ24698.1]
GH37
  AB8Z76_03110 (TreA) [XDZ26365.1]
GH39
  AB8Z76_20605 [XDZ25463.1]
GH43
  AB8Z76_21685 [XDZ25645.1]
  AB8Z76_09640 [XDZ27482.1]
GH43+CBM91
  AB8Z76_00750 [XDZ25954.1]
  AB8Z76_21300 [XDZ25583.1]
  AB8Z76_06540 [XDZ27883.1]
  AB8Z76_21545 [XDZ28079.1]
GH51
  AB8Z76_06590 [XDZ26956.1]
GH53
  AB8Z76_06735 [XDZ26976.1]
  AB8Z76_02930 [XDZ26339.1]
GH67
  AB8Z76_21530 [XDZ28078.1]
GH73
  AB8Z76_12790 (FlgJ) [XDZ24111.1]
GH74
  AB8Z76_09060 [XDZ27381.1]
GH77
  AB8Z76_02125 [XDZ26196.1]
GH84
  AB8Z76_20065 [XDZ25366.1]
GH92
  AB8Z76_16165 [XDZ24697.1]
  AB8Z76_22745 [XDZ25818.1]
  AB8Z76_18005 [XDZ25010.1]
  AB8Z76_05955 [XDZ26850.1]
GH94
  AB8Z76_21375 [XDZ25596.1]
GH95
  AB8Z76_10575 [XDZ27648.1]
  AB8Z76_09080 [XDZ27385.1]
GH97
  AB8Z76_09290 [XDZ27422.1]
  AB8Z76_17230 [XDZ24879.1]
GH98+CBM35
  AB8Z76_04335 (fragment) [XDZ26582.1]
GH103
  AB8Z76_15650 [XDZ24609.1]
  AB8Z76_03455 (MltB) [XDZ26422.1]
  AB8Z76_21950 [XDZ25685.1]
GH108
  AB8Z76_08265 [XDZ27243.1]
GH113
  AB8Z76_03890 [XDZ26504.1]
GH115
  AB8Z76_21370 [XDZ25595.1]
GH125
  AB8Z76_16160 [XDZ28000.1]
GH144
  AB8Z76_10730 [XDZ27676.1]
GH146
  AB8Z76_09655 [XDZ27485.1]
GH158
  AB8Z76_04205 [XDZ26559.1]
GH186
  AB8Z76_21890 [XDZ25680.1]
GHnc
  AB8Z76_11595 [XDZ23915.1]
  AB8Z76_02070 [XDZ26187.1]
  AB8Z76_18665 [XDZ25122.1]
  AB8Z76_23210 [XDZ28203.1]
  AB8Z76_23025 [XDZ28123.1]
  AB8Z76_13710 [XDZ27971.1]
  AB8Z76_05725 (MltG) [XDZ27870.1]
  AB8Z76_03460 [XDZ26423.1]
GT1
  AB8Z76_20030 [XDZ25361.1]
  AB8Z76_09455 [XDZ27452.1]
GT2
  AB8Z76_03920 (BcsA) [XDZ26508.1]
  AB8Z76_15990 [XDZ24666.1]
  AB8Z76_03870 [XDZ26502.1]
  AB8Z76_20760 [XDZ25491.1]
  AB8Z76_12220 [XDZ24010.1]
  AB8Z76_09445 [XDZ27450.1]
  AB8Z76_03880 [XDZ26503.1]
  AB8Z76_19430 [XDZ25260.1]
  AB8Z76_03180 (MdoH) [XDZ26376.1]
  AB8Z76_19080 [XDZ28047.1]
  AB8Z76_19970 [XDZ25350.1]
  AB8Z76_08680 [XDZ27316.1]
GT2+GT2
  AB8Z76_12935 [XDZ27960.1]
GT2+GTnc
  AB8Z76_16290 [XDZ24719.1]
GT4
  AB8Z76_09390 [XDZ27439.1]
  AB8Z76_08715 [XDZ27323.1]
  AB8Z76_17995 [XDZ25008.1]
  AB8Z76_05380 [XDZ26766.1]
  AB8Z76_08710 [XDZ27322.1]
GT4+GT4
  AB8Z76_18500 [XDZ28040.1]
  AB8Z76_18520 [XDZ25097.1]
GT5
  AB8Z76_02110 (GlgA) [XDZ26193.1]
GT9
  AB8Z76_05580 [XDZ26790.1]
GT19
  AB8Z76_07280 (LpxB) [XDZ27078.1]
GT20
  AB8Z76_16810 (OtsA) [XDZ24809.1]
GT25
  AB8Z76_00995 [XDZ26002.1]
GT26
  AB8Z76_09415 [XDZ27444.1]
GT28
  AB8Z76_04140 (MurG) [XDZ26546.1]
GT30
  AB8Z76_17980 (WaaA) [XDZ25005.1]
GT32
  AB8Z76_09790 [XDZ27506.1]
GT41
  AB8Z76_04870 [XDZ26677.1]
GT51
  AB8Z76_05825 (PbpC) [XDZ26828.1]
  AB8Z76_17585 [XDZ24938.1]
  AB8Z76_16285 (MrcB) [XDZ24718.1]
  AB8Z76_15995 (MtgA) [XDZ24667.1]
GT70
  AB8Z76_09405 [XDZ27442.1]
GT94
  AB8Z76_09395 [XDZ27440.1]
GT119
  AB8Z76_04135 (FtsW) [XDZ26545.1]
  AB8Z76_03405 (RodA) [XDZ26417.1]
GT121
  AB8Z76_17990 [XDZ25007.1]
  AB8Z76_19435 [XDZ25261.1]
GTnc
  AB8Z76_18250 [XDZ25050.1]
  AB8Z76_03845 [XDZ26497.1]
PL1
  AB8Z76_10430 [XDZ27621.1]
  AB8Z76_18315 [XDZ25061.1]
PL4
  AB8Z76_18180 [XDZ28034.1]
PL9
  AB8Z76_23330 [XDZ28180.1]
CE4
  AB8Z76_01435 (PuuE) [XDZ26082.1]
CE9
  AB8Z76_03695 (NagA) [XDZ26468.1]
CE11
  AB8Z76_04170 (LpxC) [XDZ26552.1]
CE12
  AB8Z76_00775 [XDZ25959.1]
CE20
  AB8Z76_09065 [XDZ27382.1]
  AB8Z76_21535 [XDZ25623.1]
CBM32
  AB8Z76_10750 [XDZ27680.1]
CBM48+GH13
  AB8Z76_16970 (GlgX) [XDZ24835.1]
  AB8Z76_00705 (GlgB) [XDZ25945.1]
  AB8Z76_02120 (TreZ) [XDZ26195.1]
  AB8Z76_02115 [XDZ26194.1]
  AB8Z76_02140 (GlgX) [XDZ26199.1]
CBM50
  AB8Z76_08855 [XDZ27347.1]
  AB8Z76_19640 [XDZ25297.1]
  AB8Z76_19460 [XDZ25266.1]

The entry described above is Xanthomonas phaseoli pv. phaseoli NCPPB 3035.